Arginine and proline metabolism in Oceanobacillus timonensis Marseille P3532
Subsystem of EMBL GEMs Oceanobacillus timonensis Marseille P3532, a genome-scale metabolic model of Oceanobacillus timonensis Marseille P3532. It holds 29 reactions and 25 genes.
The model file names no subsystems; reactions are grouped by the subsystem or pathway that their identifiers have in BiGG, VMH, KEGG or MetaCyc, so a group may be only a fragment of its pathway.

1. Acetylornithine transaminase (ACOTA), EC 2.6.1.11
   N2-Acetyl-L-ornithine + 2-Oxoglutarate <-> N-Acetyl-L-glutamate 5-semialdehyde + L-Glutamate  (cytosol)
   Genes: WP_080874022.1

2. N-acetyl-g-glutamyl-phosphate reductase (AGPR), EC 1.2.1.38
   N-Acetyl-L-glutamate 5-semialdehyde + NADP+ + Phosphate <-> N-Acetyl-L-glutamyl 5-phosphate + H+ + NADPH  (cytosol)
   Genes: WP_080874019.1

3. N-acetylglutamate synthase (ACGS), EC 2.3.1.1
   Acetyl-CoA + L-Glutamate -> N-Acetyl-L-glutamate + CoA + H+  (cytosol)
   Genes: WP_080874020.1

4. Acetylglutamate kinase (ACGK), EC 2.7.2.8
   N-Acetyl-L-glutamate + ATP -> N-Acetyl-L-glutamyl 5-phosphate + ADP  (cytosol)
   Genes: WP_080874021.1

5. Glutamate 5-kinase (GLU5K), EC 2.7.2.11
   ATP + L-Glutamate -> ADP + L-Glutamate 5-phosphate  (cytosol)
   Genes: WP_080873998.1

6. Glutamate-5-semialdehyde dehydrogenase (G5SD), EC 1.2.1.41
   L-Glutamate 5-phosphate + H+ + NADPH -> L-Glutamate 5-semialdehyde + NADP+ + Phosphate  (cytosol)
   Genes: WP_080873999.1

7. L-glutamate 5-semialdehyde dehydratase (spontaneous) (G5SADs)
   L-Glutamate 5-semialdehyde -> 1-Pyrroline-5-carboxylate + H+ + H2O  (cytosol)
   Genes: none (spontaneous)

8. 1-pyrroline-5-carboxylate dehydrogenase (P5CD), EC 1.5.1.12
   1-Pyrroline-5-carboxylate + 2 H2O + NAD+ -> L-Glutamate + H+ + NADH  (cytosol)
   Genes: WP_080874134.1

9. Pyrroline-5-carboxylate reductase (P5CR), EC 1.5.1.2
   1-Pyrroline-5-carboxylate + 2 H+ + NADPH -> NADP+ + L-Proline  (cytosol)
   Genes: WP_080871862.1

10. Proline dehydrogenase (PROD2), EC 1.5.99.8
   FAD + L-Proline -> 1-Pyrroline-5-carboxylate + FADH2 + H+  (cytosol)
   Genes: WP_080874135.1

11. Adenosylmethionine decarboxylase (ADMDC), EC 4.1.1.50
   S-Adenosyl-L-methionine + H+ -> S-Adenosylmethioninamine + CO2  (cytosol)

12. Spermidine synthase (SPMS), EC 2.5.1.16
   S-Adenosylmethioninamine + Putrescine -> 5-Methylthioadenosine + H+ + Spermidine  (cytosol)
   Genes: WP_080874448.1

13. Methylthioadenosine nucleosidase (MTAN), EC 3.2.2.9
   5-Methylthioadenosine + H2O -> 5-Methylthio-D-ribose + Adenine  (cytosol)
   Genes: WP_080874284.1

14. 5-methylthioribose kinase (MTRK), EC 2.7.1.100
   5-Methylthio-D-ribose + ATP -> ADP + H+ + 5-Methylthio-5-deoxy-D-ribose 1-phosphate  (cytosol)

15. 5-methylthioribose-1-phosphate isomerase (MTRI), EC 5.3.1.23
   5-Methylthio-5-deoxy-D-ribose 1-phosphate <-> 5-Methylthio-5-deoxy-D-ribulose 1-phosphate  (cytosol)

16. 5-Methylthio-5-deoxy-D-ribulose 1-phosphate dehydratase (MDRPD), EC 4.2.1.109
   5-Methylthio-5-deoxy-D-ribulose 1-phosphate -> H2O + 2,3-diketo-5-methylthio-1-phosphopentane  (cytosol)

17. 2,3-diketo-5-methylthio-1-phosphopentane degradation reaction (DKMPPD3)
   3 H2O + 2 NAD+ + 2,3-diketo-5-methylthio-1-phosphopentane -> Formate + 4 H+ + 2 NADH + Phosphate + 2-keto-4-methylthiobutyrate  (cytosol)

18. Argininosuccinate synthase (ARGSS), EC 6.3.4.5
   L-Aspartate + ATP + L-Citrulline -> AMP + N(omega)-(L-Arginino)succinate + H+ + Diphosphate  (cytosol)
   Genes: WP_080872186.1

19. Argininosuccinate lyase (ARGSL), EC 4.3.2.1
   N(omega)-(L-Arginino)succinate <-> L-Arginine + Fumarate  (cytosol)
   Genes: WP_080872187.1

20. Arginine decarboxylase (ARGDC), EC 4.1.1.19
   L-Arginine + H+ -> Agmatine + CO2  (cytosol)

21. Agmatinase (AGMT), EC 3.5.3.11
   Agmatine + H2O -> Putrescine + Urea  (cytosol)
   Genes: WP_080875418.1

22. Putrescine Transaminase (PTRCTA), EC 2.6.1.82
   2-Oxoglutarate + Putrescine -> 4-Aminobutanal + L-Glutamate  (cytosol)

23. Aminobutyraldehyde dehydrogenase (ABUTD), EC 1.2.1.3
   4-Aminobutanal + H2O + NAD+ -> 4-Aminobutanoate + 2 H+ + NADH  (cytosol)
   Genes: WP_080872803.1 or WP_080874306.1

24. 4-aminobutyrate transaminase (ABTA), EC 2.6.1.19
   4-Aminobutanoate + 2-Oxoglutarate -> L-Glutamate + Succinic semialdehyde  (cytosol)
   Genes: WP_080872788.1 or WP_080874022.1

25. Succinate-semialdehyde dehydrogenase (NAD) (SSALx), EC 1.2.1.24
   H2O + NAD+ + Succinic semialdehyde -> 2 H+ + NADH + Succinate  (cytosol)
   Genes: WP_080875017.1 or WP_080875997.1

26. Succinate-semialdehyde dehydrogenase (NADP) (SSALy), EC 1.2.1.79
   H2O + NADP+ + Succinic semialdehyde -> 2 H+ + NADPH + Succinate  (cytosol)
   Genes: WP_080872790.1 or WP_080875017.1 or WP_080875989.1

27. Carbamoyl-phosphate synthase (glutamine-hydrolysing) (CBPS), EC 6.3.5.5
   2 ATP + L-Glutamine + H2O + Bicarbonate -> 2 ADP + Carbamoyl phosphate + L-Glutamate + 2 H+ + Phosphate  (cytosol)
   Genes: WP_080874816.1 and WP_080874817.1

28. Ornithine cyclodeaminase (ORNCD), EC 4.3.1.12
   Ornithine -> Ammonium + L-Proline  (cytosol)
   Genes: WP_080872739.1

29. Ornithine transaminase (ORNTA), EC 2.6.1.13
   2-Oxoglutarate + Ornithine -> L-Glutamate + L-Glutamate 5-semialdehyde  (cytosol)
   Genes: WP_080875037.1